A KEGG organism pathway
Organism: Pseudomonas fortuita (Prokaryotes > Bacteria > other Gammaproteobacteria > Pseudomonas)
The steps and any description are KEGG's general ones. This genome's genes are matched to them by orthology.

Reactions:
UDP-N-acetyl-alpha-D-glucosamine => UDP-N-acetyl-3-(1-carboxyvinyl)-D-glucosamine. Phosphoenolpyruvate + UDP-N-acetyl-alpha-D-glucosamine <=> UDP-N-acetyl-3-(1-carboxyvinyl)-D-glucosamine + Orthophosphate (R00660, EC 2.5.1.7). Catalysed by UDP-N-acetylglucosamine 1-carboxyvinyltransferase: murA (OZ911_04755).
UDP-N-acetyl-3-(1-carboxyvinyl)-D-glucosamine => UDP-N-acetylmuramate. UDP-N-acetylmuramate + NAD+ <=> UDP-N-acetyl-3-(1-carboxyvinyl)-D-glucosamine + NADH + H+ (R03191, EC 1.3.1.98). Catalysed by UDP-N-acetylmuramate dehydrogenase: murB (OZ911_07205).
UDP-N-acetylmuramate => UDP-N-acetylmuramoyl-L-alanine. ATP + UDP-N-acetylmuramate + L-Alanine <=> ADP + Orthophosphate + UDP-N-acetylmuramoyl-L-alanine (R03193, EC 6.3.2.8). Catalysed by UDP-N-acetylmuramate--alanine ligase: murC (OZ911_23680).
UDP-N-acetylmuramoyl-L-alanine => UDP-N-acetylmuramoyl-L-alanyl-D-glutamate. ATP + UDP-N-acetylmuramoyl-L-alanine + D-Glutamate <=> ADP + Orthophosphate + UDP-N-acetylmuramoyl-L-alanyl-D-glutamate (R02783, EC 6.3.2.9). Catalysed by UDP-N-acetylmuramoylalanine--D-glutamate ligase: murD (OZ911_23695).
UDP-N-acetylmuramoyl-L-alanyl-gamma-D-glutamyl-L-lysine + D-Alanyl-D-alanine => UDPMurNAc(oyl-L-Ala-D-gamma-Glu-L-Lys-D-Ala-D-Ala). ATP + UDP-N-acetylmuramoyl-L-alanyl-gamma-D-glutamyl-L-lysine + D-Alanyl-D-alanine <=> ADP + Orthophosphate + UDPMurNAc(oyl-L-Ala-D-gamma-Glu-L-Lys-D-Ala-D-Ala) (R04573, EC 6.3.2.10). Catalysed by UDP-N-acetylmuramoyl-tripeptide--D-alanyl-D-alanine ligase: murF (OZ911_23705).
UDPMurNAc(oyl-L-Ala-D-gamma-Glu-L-Lys-D-Ala-D-Ala) + di-trans,poly-cis-Undecaprenyl phosphate => MurAc(oyl-L-Ala-D-gamma-Glu-L-Lys-D-Ala-D-Ala)-diphospho-undecaprenol. UDPMurNAc(oyl-L-Ala-D-gamma-Glu-L-Lys-D-Ala-D-Ala) + di-trans,poly-cis-Undecaprenyl phosphate <=> UMP + MurAc(oyl-L-Ala-D-gamma-Glu-L-Lys-D-Ala-D-Ala)-diphospho-undecaprenol (R05629, EC 2.7.8.13). Catalysed by phospho-N-acetylmuramoyl-pentapeptide-transferase: mraY (OZ911_23700).
MurAc(oyl-L-Ala-D-gamma-Glu-L-Lys-D-Ala-D-Ala)-diphospho-undecaprenol => Undecaprenyl-diphospho-N-acetylmuramoyl-(N-acetylglucosamine)-L-alanyl-gamma-D-glutamyl-L-lysyl-D-alanyl-D-alanine. MurAc(oyl-L-Ala-D-gamma-Glu-L-Lys-D-Ala-D-Ala)-diphospho-undecaprenol + UDP-N-acetyl-alpha-D-glucosamine <=> Undecaprenyl-diphospho-N-acetylmuramoyl-(N-acetylglucosamine)-L-alanyl-gamma-D-glutamyl-L-lysyl-D-alanyl-D-alanine + UDP (R05662, EC 2.4.1.227). Catalysed by UDP-N-acetylglucosamine--N-acetylmuramyl-(pentapeptide) pyrophosphoryl-undecaprenol N-acetylglucosamine transferase: murG (OZ911_23685).
UDP-N-acetylmuramoyl-L-alanyl-D-glutamate => UDP-N-acetylmuramoyl-L-alanyl-gamma-D-glutamyl-meso-2,6-diaminopimelate. ATP + UDP-N-acetylmuramoyl-L-alanyl-D-glutamate + meso-2,6-Diaminoheptanedioate <=> ADP + Orthophosphate + UDP-N-acetylmuramoyl-L-alanyl-gamma-D-glutamyl-meso-2,6-diaminopimelate (R02788, EC 6.3.2.13). Catalysed by UDP-N-acetylmuramoyl-L-alanyl-D-glutamate--2,6-diaminopimelate ligase: OZ911_23710.
UDP-N-acetylmuramoyl-L-alanyl-gamma-D-glutamyl-meso-2,6-diaminopimelate + D-Alanyl-D-alanine => UDP-N-acetylmuramoyl-L-alanyl-D-glutamyl-6-carboxy-L-lysyl-D-alanyl-D-alanine. ATP + UDP-N-acetylmuramoyl-L-alanyl-gamma-D-glutamyl-meso-2,6-diaminopimelate + D-Alanyl-D-alanine <=> ADP + Orthophosphate + UDP-N-acetylmuramoyl-L-alanyl-D-glutamyl-6-carboxy-L-lysyl-D-alanyl-D-alanine (R04617, EC 6.3.2.10). Catalysed by UDP-N-acetylmuramoyl-tripeptide--D-alanyl-D-alanine ligase: murF.
UDP-N-acetylmuramoyl-L-alanyl-D-glutamyl-6-carboxy-L-lysyl-D-alanyl-D-alanine + di-trans,poly-cis-Undecaprenyl phosphate => Undecaprenyl-diphospho-N-acetylmuramoyl-L-alanyl-D-glutamyl-meso-2,6-diaminopimeloyl-D-alanyl-D-alanine. UDP-N-acetylmuramoyl-L-alanyl-D-glutamyl-6-carboxy-L-lysyl-D-alanyl-D-alanine + di-trans,poly-cis-Undecaprenyl phosphate <=> UMP + Undecaprenyl-diphospho-N-acetylmuramoyl-L-alanyl-D-glutamyl-meso-2,6-diaminopimeloyl-D-alanyl-D-alanine (R05630, EC 2.7.8.13). Catalysed by phospho-N-acetylmuramoyl-pentapeptide-transferase: mraY.
Undecaprenyl-diphospho-N-acetylmuramoyl-L-alanyl-D-glutamyl-meso-2,6-diaminopimeloyl-D-alanyl-D-alanine => Undecaprenyl-diphospho-N-acetylmuramoyl-(N-acetylglucosamine)-L-alanyl-D-glutamyl-meso-2,6-diaminopimeloyl-D-alanyl-D-alanine. Undecaprenyl-diphospho-N-acetylmuramoyl-L-alanyl-D-glutamyl-meso-2,6-diaminopimeloyl-D-alanyl-D-alanine + UDP-N-acetyl-alpha-D-glucosamine <=> Undecaprenyl-diphospho-N-acetylmuramoyl-(N-acetylglucosamine)-L-alanyl-D-glutamyl-meso-2,6-diaminopimeloyl-D-alanyl-D-alanine + UDP (R05032, EC 2.4.1.227). Catalysed by UDP-N-acetylglucosamine--N-acetylmuramyl-(pentapeptide) pyrophosphoryl-undecaprenol N-acetylglucosamine transferase: murG.
UDP-N-acetyl-3-(1-carboxyvinyl)-D-glucosamine => UDP-N-acetylmuramate. UDP-N-acetylmuramate + NADP+ <=> UDP-N-acetyl-3-(1-carboxyvinyl)-D-glucosamine + NADPH + H+ (R03192, EC 1.3.1.98). Catalysed by UDP-N-acetylmuramate dehydrogenase: murB.
D-Alanine <=> D-Alanyl-D-alanine. ATP + 2 D-Alanine <=> ADP + Orthophosphate + D-Alanyl-D-alanine (R01150, EC 6.3.2.4). Catalysed by D-alanine-D-alanine ligase: OZ911_23675.
trans,trans-Farnesyl diphosphate => di-trans,poly-cis-Undecaprenyl diphosphate. trans,trans-Farnesyl diphosphate + 8 Isopentenyl diphosphate <=> di-trans,poly-cis-Undecaprenyl diphosphate + 8 Diphosphate (R06447, EC 2.5.1.31). Catalysed by undecaprenyl diphosphate synthase: uppS (OZ911_05610).
di-trans,poly-cis-Undecaprenyl diphosphate => di-trans,poly-cis-Undecaprenyl phosphate. di-trans,poly-cis-Undecaprenyl diphosphate + H2O <=> di-trans,poly-cis-Undecaprenyl phosphate + Orthophosphate (R05627, EC 3.6.1.27). Catalysed by undecaprenyl-diphosphatase: OZ911_12960.

Other genes on the map:
mtgA (OZ911_27185): (GenBank) monofunctional biosynthetic peptidoglycan transglycosylase [K03814; EC 2.4.99.28]
OZ911_27070: penicillin-binding protein 1A [K05366; EC 2.4.99.28, 3.4.16.4]
mrcB (OZ911_24630): (GenBank) penicillin-binding protein 1B [K05365; EC 2.4.99.28, 3.4.16.4]
pbpC (OZ911_03085): (GenBank) peptidoglycan glycosyltransferase PbpC [K05367; EC 2.4.99.28]
ftsW (OZ911_23690): (GenBank) putative lipid II flippase FtsW [K03588; EC 2.4.99.28]
rodA (OZ911_25685): (GenBank) rod shape-determining protein RodA [K05837; EC 2.4.99.28]
mrdA (OZ911_17135): (GenBank) penicillin-binding protein 2 [K05515; EC 3.4.16.4]
mrdA (OZ911_25690): (GenBank) penicillin-binding protein 2 [K05515; EC 3.4.16.4]
OZ911_23715: penicillin-binding protein 2 [K03587; EC 3.4.16.4]
OZ911_25665: D-alanyl-D-alanine carboxypeptidase family protein [K07258; EC 3.4.16.4]
dacB (OZ911_07890): (GenBank) D-alanyl-D-alanine carboxypeptidase/D-alanyl-D-alanine-endopeptidase [K07259; EC 3.4.16.4, 3.4.21.-]

This pathway is Peptidoglycan biosynthesis - Pseudomonas fortuita.
KEGG pathway pfou00550
Class: Metabolism > Glycan biosynthesis and metabolism

Peptidoglycan is a macromolecule made of long aminosugar strands cross-linked by short peptides. It forms the cell wall in bacteria surrounding the cytoplasmic membrane. The glycan strands are typically comprised of repeating N-acetylglucosamine (GlcNAc) and N-acetylmuramic acid (MurNAc) disaccharides. Each MurNAc is linked to a peptide of three to five amino acid residues. Disaccharide subunits are first assembled on the cytoplasmic side of the bacterial membrane on a polyisoprenoid anchor (lipid I and II). Polymerization of disaccharide subunits by transglycosylases and cross-linking of glycan strands by transpeptidases occur on the other side of the membrane. Bacterial cell wall biosynthesis inhibitors form a major class of antibiotics.
